UMP biosynthesis via salvage pathway in Mesoplasma tabanidae

Class: Pyrimidine metabolism. Proteins placed by automatic annotation (unreviewed entries).

Sub-pathway: UMP from uracil
Step 1 of 1: uracil phosphoribosyltransferase (EC 2.4.2.9). Genes: upp (MTABA_v1c01130, A0A2K8P3I5)
  UMP + diphosphate = 5-phospho-alpha-D-ribose 1-diphosphate + uracil [RHEA:13017]

Sub-pathway: UMP from uridine
Step 1 of 1: uridine/cytidine kinase (EC 2.7.1.48). Genes: udk (MTABA_v1c03230, A0A2K8P499)
  cytidine + ATP = CMP + ADP + H(+) [RHEA:24674]
  uridine + ATP = UMP + ADP + H(+) [RHEA:16825]
